N-acetylneuraminate degradation in Peromyscus maniculatus bairdii

Class: Amino-sugar metabolism. Proteins placed by automatic annotation (unreviewed entries).

Sub-pathway: D-fructose 6-phosphate from N-acetylneuraminate
Step 4 of 5: N-acetylglucosamine-6-phosphate deacetylase (EC 3.5.1.25). Genes: Amdhd2 (A0A6I9L874)
  N-acetyl-D-glucosamine 6-phosphate + H2O = D-glucosamine 6-phosphate + acetate [RHEA:22936]

Not placed at a step:
Member: N-acylglucosamine 2-epimerase (EC 5.1.3.8). Genes: ENSPEMG00000010870.2 (A0A8C8THR4)
  an N-acyl-D-glucosamine = an N-acyl-D-mannosamine [RHEA:19033]
